Nucleotides and nucleic acids in Pontibacillus chungwhensis BH030062
Subsystem of EMBL GEMs Pontibacillus chungwhensis BH030062, a genome-scale metabolic model of Pontibacillus chungwhensis BH030062. It holds 13 reactions and 8 genes.
The model file names no subsystems; reactions are grouped by the subsystem or pathway that their identifiers have in BiGG, VMH, KEGG or MetaCyc, so a group may be only a fragment of its pathway.

1. 3  nucleotidase  3  AMP (3NUCLE1), EC 3.1.3.6
   H2O + 3'-AMP => Adenosine + Phosphate  (cytosol)
   Genes: WP_036783553.1

2. 3  nucleotidase  3  UMP (3NUCLE2), EC 3.1.3.6
   H2O + 3'-UMP => Phosphate + Uridine  (cytosol)
   Genes: WP_036783553.1

3. 3  nucleotidase  3  cMP (3NUCLE3), EC 3.1.3.6
   H2O + 3'-cmp => Cytidine + Phosphate  (cytosol)
   Genes: WP_036783553.1

4. 3  nucleotidase  guanosine 3  phosphate (3NUCLE4), EC 3.1.3.6
   H2O + 3'-GMP => Guanosine + Phosphate  (cytosol)
   Genes: WP_036783553.1

5. Deoxycytidine kinase (ADADir), EC 2.7.1.145, 2.7.1.213, 2.7.1.74
   ATP + Deoxycytidine => ADP + DCMP + H+  (cytosol)
   Genes: WP_036780606.1

6. Deoxyinosine kinase (DINSK)
   ATP + Deoxyinosine => ADP + DIMP  (cytosol)
   Genes: WP_036780608.1

7. NAD kinase  GTP (NADK1), EC 2.7.1.23
   GTP + NAD+ => GDP + H+ + NADP+  (cytosol)
   Genes: WP_036784872.1

8. NAD kinase  dATP (NADK2), EC 2.7.1.23
   DATP + NAD+ => DADP + H+ + NADP+  (cytosol)
   Genes: WP_036784872.1

9. NAD kinase  dGTP (NADK3), EC 2.7.1.23
   DGTP + NAD+ => DGDP + H+ + NADP+  (cytosol)
   Genes: WP_036784872.1

10. NAD kinase  dCTP (NADK4), EC 2.7.1.23
   DCTP + NAD+ => DCDP + H+ + NADP+  (cytosol)
   Genes: WP_036784872.1

11. NAD kinase  dTTP (NADK5), EC 2.7.1.23
   DTTP + NAD+ => DTDP + H+ + NADP+  (cytosol)
   Genes: WP_036784872.1

12. Phosphoribosylformylglycinamidine synthase (PRFGS_1), EC 6.3.5.3
   ATP + N2-Formyl-N1-(5-phospho-D-ribosyl)glycinamide + L-Glutamine + H2O => ADP + 2-(Formamido)-N1-(5-phospho-D-ribosyl)acetamidine + L-Glutamate + 2 H+ + Phosphate  (cytosol)
   Genes: WP_036787815.1 and WP_036787817.1 and WP_036787820.1

13. Phosphoribosylaminoimidazole synthetase (PRAIS_1), EC 6.3.3.1
   ATP + 2-(Formamido)-N1-(5-phospho-D-ribosyl)acetamidine => ADP + 5-amino-1-(5-phospho-D-ribosyl)imidazole + H+ + Phosphate  (cytosol)
   Genes: WP_036787824.1

Genes: WP_036783553.1, WP_036780606.1, WP_036780608.1, WP_036784872.1, WP_036787824.1, WP_036787815.1, WP_036787817.1, WP_036787820.1